beta-Alanine metabolism - Pedobacter gandavensis
KEGG pathway pgj00410
Organism: Pedobacter gandavensis (Prokaryotes > Bacteria > Bacteroidota > Pedobacter)
Projected from a reference pathway through KEGG orthologs, so not all of it need apply to this organism.
Class: Metabolism > Metabolism of other amino acids

Reactions:
beta-Alanine => Pantothenate. ATP + (R)-Pantoate + beta-Alanine <=> AMP + Diphosphate + Pantothenate (R02473, EC 6.3.2.1). Catalysed by pantoate--beta-alanine ligase: panC (QG516_15665).
L-Aspartate => beta-Alanine. L-Aspartate <=> beta-Alanine + CO2 (R00489, EC 4.1.1.11). Catalysed by aspartate 1-decarboxylase: QG516_15670.
3-Aminopropanal => beta-Alanine. 3-Aminopropanal + NAD+ + H2O <=> beta-Alanine + NADH + H+ (R00904, EC 1.2.1.3). Catalysed by aldehyde dehydrogenase (NAD+): QG516_14600, QG516_23180.
4-Aminobutyraldehyde => 4-Aminobutanoate. 4-Aminobutyraldehyde + NAD+ + H2O <=> 4-Aminobutanoate + NADH + H+ (R02549, EC 1.2.1.3). Catalysed by aldehyde dehydrogenase (NAD+): QG516_14600, QG516_23180.
